# Bacterial chemotaxis - Marinomonas foliarum
KEGG pathway mfoi02030
Organism: Marinomonas foliarum (Prokaryotes > Bacteria > other Gammaproteobacteria > Marinomonas)
The steps and any description are KEGG's general ones. This genome's genes are matched to them by orthology.
Class: Cellular Processes > Cell motility

## Interactions and regulation (reference wiring, genes placed by orthology)
  Key: -> activation, -| inhibition, => induced expression, =| repressed expression, --- binding, -+- dissociation, ..> indirect effect, -/- lost interaction, ... state change.
  JSY38_14310 [cheA] -> JSY38_14300 [cheY]/JSY38_17240 [cheY]; JSY38_14315 [cheB]; JSY38_00595 [cheV]/JSY38_13635 [cheV] (phosphorylation)
  JSY38_14315 [cheB] -> JSY38_03185 [mcp] group (JSY38_03185 [mcp], JSY38_03210 [mcp], JSY38_03715 [mcp], JSY38_03735 [mcp], JSY38_04070 [mcp], JSY38_04080 [mcp], JSY38_06050 [mcp], JSY38_07260 [mcp], JSY38_07630 [mcp], JSY38_08585 [mcp], JSY38_09460 [mcp], JSY38_09800 [mcp], JSY38_09865 [mcp], JSY38_09970 [mcp], JSY38_10230 [mcp], JSY38_10715 [mcp], JSY38_12200 [mcp], JSY38_12255 [mcp], JSY38_13030 [mcp], JSY38_13190 [mcp], JSY38_14630 [mcp], JSY38_14700 [mcp], JSY38_15420 [mcp], JSY38_15805 [mcp], JSY38_16145 [mcp], JSY38_16740 [mcp], JSY38_17935 [mcp], JSY38_18240 [mcp]); JSY38_05665 [aer]/JSY38_14135 [aer]/JSY38_15555 [aer] (demethylation, inhibition)
  JSY38_05665 [aer]/JSY38_14135 [aer]/JSY38_15555 [aer] -> the complex of JSY38_05415 [cheW] group (JSY38_05415 [cheW], JSY38_14335 [cheW], JSY38_14340 [cheW], JSY38_15055 [cheW]) + JSY38_14310 [cheA]
  JSY38_03185 [mcp] group -> the complex of JSY38_05415 [cheW] group + JSY38_14310 [cheA]
  JSY38_14300 [cheY]/JSY38_17240 [cheY] ..> the complex of fliN + fliM + fliG
  the complex of fliN + fliM + fliG ..> the complex of pomA/motA/JSY38_14320 [motA] + JSY38_05150 [motB]/JSY38_14325 [motB]/JSY38_17055 [motB]
  JSY38_13640 [cheR] -> JSY38_03185 [mcp] group; JSY38_05665 [aer]/JSY38_14135 [aer]/JSY38_15555 [aer] (methylation, inhibition)
  JSY38_14305 [cheZ] -| JSY38_14300 [cheY]/JSY38_17240 [cheY] (dephosphorylation)
  fliN -| JSY38_14300 [cheY]/JSY38_17240 [cheY] (dephosphorylation)
  D-Ribose -> JSY38_06830 [rbsB]/JSY38_11620 [rbsB]
  Dipeptide -> JSY38_09780 [dppA]

## Genes
  JSY38_03185: methyl-accepting chemotaxis protein [K03406]
  JSY38_03210: HAMP domain-containing protein [K03406]
  JSY38_03715: HAMP domain-containing protein [K03406]
  JSY38_03735: methyl-accepting chemotaxis protein [K03406]
  JSY38_04070: methyl-accepting chemotaxis protein [K03406]
  JSY38_04080: methyl-accepting chemotaxis protein [K03406]
  JSY38_06050: methyl-accepting chemotaxis protein [K03406]
  JSY38_07260: methyl-accepting chemotaxis protein [K03406]
  JSY38_07630: methyl-accepting chemotaxis protein [K03406]
  JSY38_08585: methyl-accepting chemotaxis protein [K03406]
  JSY38_09460: methyl-accepting chemotaxis protein [K03406]
  JSY38_09800: methyl-accepting chemotaxis protein [K03406]
  JSY38_09865: PAS domain-containing methyl-accepting chemotaxis protein [K03406]
  JSY38_09970: methyl-accepting chemotaxis protein [K03406]
  JSY38_10230: methyl-accepting chemotaxis protein [K03406]
  JSY38_10715: PAS domain-containing methyl-accepting chemotaxis protein [K03406]
  JSY38_12200: methyl-accepting chemotaxis protein [K03406]
  JSY38_12255: PAS domain-containing methyl-accepting chemotaxis protein [K03406]
  JSY38_13030: methyl-accepting chemotaxis protein [K03406]
  JSY38_13190: methyl-accepting chemotaxis protein [K03406]
  JSY38_14630: methyl-accepting chemotaxis protein [K03406]
  JSY38_14700: methyl-accepting chemotaxis protein [K03406]
  JSY38_15420: hypothetical protein [K03406]
  JSY38_15805: PAS domain-containing protein [K03406]
  JSY38_16145: methyl-accepting chemotaxis protein [K03406]
  JSY38_16740: methyl-accepting chemotaxis protein [K03406]
  JSY38_17935: methyl-accepting chemotaxis protein [K03406]
  JSY38_18240: HAMP domain-containing protein [K03406]
  JSY38_05665: methyl-accepting chemotaxis protein [K03776]
  JSY38_14135: methyl-accepting chemotaxis protein [K03776]
  JSY38_15555: methyl-accepting chemotaxis protein [K03776]
  JSY38_06830: substrate-binding domain-containing protein [K10439]
  JSY38_11620: substrate-binding domain-containing protein [K10439]
  JSY38_09780: ABC transporter substrate-binding protein [K12368]
  JSY38_14310: chemotaxis protein CheA [K03407; EC 2.7.13.3]
  JSY38_05415: chemotaxis protein CheW [K03408]
  JSY38_14335: chemotaxis protein CheW [K03408]
  JSY38_14340: chemotaxis protein CheW [K03408]
  JSY38_15055: chemotaxis protein CheW [K03408]
  JSY38_14300: chemotaxis response regulator CheY [K03413]
  JSY38_17240: response regulator [K03413]
  JSY38_14305: protein phosphatase CheZ [K03414]
  JSY38_14315: chemotaxis response regulator protein-glutamate methylesterase [K03412; EC 3.1.1.61, 3.5.1.44]
  JSY38_00595: chemotaxis protein CheV [K03415]
  JSY38_13635: chemotaxis protein CheV [K03415]
  JSY38_13640: protein-glutamate O-methyltransferase CheR [K00575; EC 2.1.1.80]
  fliG (JSY38_14200): flagellar motor switch protein FliG [K02410]
  fliM (JSY38_14250): flagellar motor switch protein FliM [K02416]
  fliN (JSY38_14255): flagellar motor switch protein FliN [K02417]
  pomA (JSY38_05155): flagellar motor protein PomA [K02556]
  JSY38_14320: flagellar motor protein [K02556]
  motA (JSY38_17050): flagellar motor stator protein MotA [K02556]
  JSY38_05150: flagellar motor protein MotB [K02557]
  JSY38_14325: OmpA family protein [K02557]
  JSY38_17055: OmpA family protein [K02557]
